# BGIOSGA026695 targets

Organism: Oryza sativa Indica Group
Source: PlantRegMap
Method: promoter scan with the factor's binding motif, no further support

Genes with the motif in their promoter (323):
BGIOSGA000690, BGIOSGA000731, BGIOSGA000733, BGIOSGA001031, BGIOSGA001141, BGIOSGA001183, BGIOSGA001199, BGIOSGA001286, BGIOSGA001309, BGIOSGA001363, BGIOSGA001477, BGIOSGA001637, BGIOSGA001695, BGIOSGA002136, BGIOSGA002359, BGIOSGA002390, BGIOSGA002550, BGIOSGA002649, BGIOSGA002825, BGIOSGA002903, BGIOSGA003092, BGIOSGA003123, BGIOSGA003201, BGIOSGA003441, BGIOSGA003542,
BGIOSGA003553, BGIOSGA003840, BGIOSGA003841, BGIOSGA003853, BGIOSGA004023, BGIOSGA004078, BGIOSGA004277, BGIOSGA004470, BGIOSGA004542, BGIOSGA005263, BGIOSGA005324, BGIOSGA005457, BGIOSGA005459, BGIOSGA005460, BGIOSGA005658, BGIOSGA006150, BGIOSGA006291, BGIOSGA006373, BGIOSGA006540, BGIOSGA006650, BGIOSGA006724, BGIOSGA006791, BGIOSGA006892, BGIOSGA006975, BGIOSGA007078,
BGIOSGA007362, BGIOSGA007511, BGIOSGA007706, BGIOSGA007893, BGIOSGA007977, BGIOSGA008004, BGIOSGA008112, BGIOSGA008196, BGIOSGA008391, BGIOSGA008398, BGIOSGA008454, BGIOSGA008492, BGIOSGA008676, BGIOSGA008858, BGIOSGA008991, BGIOSGA009016, BGIOSGA009173, BGIOSGA009370, BGIOSGA009446, BGIOSGA009537, BGIOSGA009685, BGIOSGA009757, BGIOSGA009989, BGIOSGA010138, BGIOSGA010201,
BGIOSGA010347, BGIOSGA010408, BGIOSGA010455, BGIOSGA010482, BGIOSGA010680, BGIOSGA010697, BGIOSGA010779, BGIOSGA010817, BGIOSGA010899, BGIOSGA011104, BGIOSGA011173, BGIOSGA011200, BGIOSGA011359, BGIOSGA011384, BGIOSGA011451, BGIOSGA011481, BGIOSGA011689, BGIOSGA011780, BGIOSGA011799, BGIOSGA011830, BGIOSGA011844, BGIOSGA012049, BGIOSGA012151, BGIOSGA012478, BGIOSGA012544,
BGIOSGA012643, BGIOSGA012765, BGIOSGA013104, BGIOSGA013216, BGIOSGA013293, BGIOSGA013422, BGIOSGA013441, BGIOSGA013633, BGIOSGA013659, BGIOSGA013733, BGIOSGA013875, BGIOSGA014482, BGIOSGA014606, BGIOSGA014846, BGIOSGA014883, BGIOSGA015052, BGIOSGA015262, BGIOSGA015347, BGIOSGA015450, BGIOSGA015534, BGIOSGA015565, BGIOSGA015566, BGIOSGA015589, BGIOSGA015643, BGIOSGA015692,
BGIOSGA015776, BGIOSGA015901, BGIOSGA015953, BGIOSGA016373, BGIOSGA016476, BGIOSGA016736, BGIOSGA016780, BGIOSGA016792, BGIOSGA016847, BGIOSGA017125, BGIOSGA017249, BGIOSGA017493, BGIOSGA017568, BGIOSGA017863, BGIOSGA017884, BGIOSGA017991, BGIOSGA018187, BGIOSGA018278, BGIOSGA018301, BGIOSGA018395, BGIOSGA018490, BGIOSGA018503, BGIOSGA018579, BGIOSGA018710, BGIOSGA018808,
BGIOSGA018988, BGIOSGA019037, BGIOSGA019270, BGIOSGA019373, BGIOSGA019391, BGIOSGA019452, BGIOSGA019749, BGIOSGA020063, BGIOSGA020296, BGIOSGA020521, BGIOSGA020559, BGIOSGA020695, BGIOSGA020753, BGIOSGA021156, BGIOSGA021296, BGIOSGA021461, BGIOSGA021720, BGIOSGA021773, BGIOSGA021834, BGIOSGA022077, BGIOSGA022383, BGIOSGA022385, BGIOSGA022578, BGIOSGA022581, BGIOSGA022651,
BGIOSGA022664, BGIOSGA022964, BGIOSGA023040, BGIOSGA023047, BGIOSGA023063, BGIOSGA023184, BGIOSGA023194, BGIOSGA023584, BGIOSGA023609, BGIOSGA023649, BGIOSGA023714, BGIOSGA024239, BGIOSGA024320, BGIOSGA024607, BGIOSGA024680, BGIOSGA024727, BGIOSGA024811, BGIOSGA024843, BGIOSGA024852, BGIOSGA024884, BGIOSGA025151, BGIOSGA025194, BGIOSGA025257, BGIOSGA025276, BGIOSGA025280,
BGIOSGA025437, BGIOSGA025515, BGIOSGA025555, BGIOSGA025587, BGIOSGA025819, BGIOSGA025827, BGIOSGA026107, BGIOSGA026174, BGIOSGA026247, BGIOSGA026526, BGIOSGA026658, BGIOSGA026729, BGIOSGA027066, BGIOSGA027111, BGIOSGA027441, BGIOSGA027510, BGIOSGA027523, BGIOSGA027560, BGIOSGA027630, BGIOSGA027706, BGIOSGA027898, BGIOSGA027899, BGIOSGA027950, BGIOSGA027966, BGIOSGA028107,
BGIOSGA028132, BGIOSGA028335, BGIOSGA028844, BGIOSGA028898, BGIOSGA028903, BGIOSGA028995, BGIOSGA029049, BGIOSGA029206, BGIOSGA029207, BGIOSGA029247, BGIOSGA029315, BGIOSGA029474, BGIOSGA029836, BGIOSGA029878, BGIOSGA029952, BGIOSGA030116, BGIOSGA030117, BGIOSGA030205, BGIOSGA030574, BGIOSGA030913, BGIOSGA030918, BGIOSGA031053, BGIOSGA031210, BGIOSGA031310, BGIOSGA031498,
BGIOSGA031602, BGIOSGA031636, BGIOSGA031672, BGIOSGA031682, BGIOSGA031705, BGIOSGA031879, BGIOSGA031970, BGIOSGA032078, BGIOSGA032147, BGIOSGA032148, BGIOSGA032274, BGIOSGA033090, BGIOSGA033254, BGIOSGA033293, BGIOSGA033331, BGIOSGA033416, BGIOSGA033517, BGIOSGA033759, BGIOSGA033869, BGIOSGA034001, BGIOSGA034036, BGIOSGA034060, BGIOSGA034221, BGIOSGA034394, BGIOSGA034398,
BGIOSGA034443, BGIOSGA034501, BGIOSGA034709, BGIOSGA034729, BGIOSGA034753, BGIOSGA034775, BGIOSGA035087, BGIOSGA035233, BGIOSGA035582, BGIOSGA035835, BGIOSGA036101, BGIOSGA036208, BGIOSGA036282, BGIOSGA036473, BGIOSGA036759, BGIOSGA036933, BGIOSGA036938, BGIOSGA037244, BGIOSGA037327, BGIOSGA037694, BGIOSGA037901, BGIOSGA037908, BGIOSGA037969, BGIOSGA038041, BGIOSGA038216,
BGIOSGA038229, BGIOSGA038431, BGIOSGA038656, BGIOSGA038706, BGIOSGA038719, BGIOSGA038738, BGIOSGA038755, BGIOSGA038805, BGIOSGA038833, BGIOSGA039109, BGIOSGA039221, BGIOSGA039281, BGIOSGA039350, BGIOSGA039816, BGIOSGA039847, BGIOSGA039876, BGIOSGA039963, BGIOSGA040278, BGIOSGA040392, BGIOSGA040478, BGIOSGA040567, BGIOSGA040592, BGIOSGA040703
